# Aminoacyl-tRNA biosynthesis - Schistosoma mansoni
KEGG pathway smm00970
Organism: Schistosoma mansoni (Eukaryotes > Animals > other Protostomes > Flatworms)
Projected from a reference pathway through KEGG orthologs, so not all of it need apply to this organism.
Class: Genetic Information Processing > Translation

Reactions
L-Tyrosine => L-Tyrosyl-tRNA(Tyr). ATP + L-Tyrosine + tRNA(Tyr) <=> AMP + Diphosphate + L-Tyrosyl-tRNA(Tyr) (R02918, EC 6.1.1.1). Catalysed by tyrosyl-tRNA synthetase: Smp_129210, Smp_176290.
L-Alanine => L-Alanyl-tRNA. ATP + L-Alanine + tRNA(Ala) <=> AMP + Diphosphate + L-Alanyl-tRNA (R03038, EC 6.1.1.7). Catalysed by alanyl-tRNA synthetase: Smp_038240, Smp_135400.
L-Arginine => L-Arginyl-tRNA(Arg). ATP + L-Arginine + tRNA(Arg) <=> AMP + Diphosphate + L-Arginyl-tRNA(Arg) (R03646, EC 6.1.1.19). Catalysed by arginyl-tRNA synthetase: Smp_133280, Smp_153430.
L-Asparagine => L-Asparaginyl-tRNA(Asn). ATP + L-Asparagine + tRNA(Asn) <=> AMP + Diphosphate + L-Asparaginyl-tRNA(Asn) (R03648, EC 6.1.1.22). Catalysed by asparaginyl-tRNA synthetase: Smp_041450, Smp_169030.
L-Asparaginyl-tRNA(Asn) => L-Aspartyl-tRNA(Asn). L-Asparaginyl-tRNA(Asn) + L-Glutamate + Orthophosphate + ADP <=> L-Aspartyl-tRNA(Asn) + L-Glutamine + ATP + H2O (R04212, EC 6.3.5.6). Catalysed by aspartyl-tRNA(Asn)/glutamyl-tRNA(Gln) amidotransferase subunit A: Smp_031990; aspartyl-tRNA(Asn)/glutamyl-tRNA(Gln) amidotransferase subunit B: Smp_181240.
L-Cysteine => L-Cysteinyl-tRNA(Cys). ATP + L-Cysteine + tRNA(Cys) <=> AMP + Diphosphate + L-Cysteinyl-tRNA(Cys) (R03650, EC 6.1.1.16). Catalysed by cysteinyl-tRNA synthetase: Smp_170800.1.
L-Glutamine => Glutaminyl-tRNA. ATP + L-Glutamine + tRNA(Gln) <=> AMP + Diphosphate + Glutaminyl-tRNA (R03652, EC 6.1.1.18). Catalysed by glutaminyl-tRNA synthetase: Smp_148050.
Glutaminyl-tRNA => L-Glutamyl-tRNA(Gln). Glutaminyl-tRNA + L-Glutamate + Orthophosphate + ADP <=> L-Glutamyl-tRNA(Gln) + L-Glutamine + ATP + H2O (R03905, EC 6.3.5.7). Catalysed by aspartyl-tRNA(Asn)/glutamyl-tRNA(Gln) amidotransferase subunit A: Smp_031990; aspartyl-tRNA(Asn)/glutamyl-tRNA(Gln) amidotransferase subunit B: Smp_181240.
Glycine => Glycyl-tRNA(Gly). ATP + Glycine + tRNA(Gly) <=> AMP + Diphosphate + Glycyl-tRNA(Gly) (R03654, EC 6.1.1.14). Catalysed by glycyl-tRNA synthetase: Smp_040800.
L-Histidine => L-Histidyl-tRNA(His). ATP + L-Histidine + tRNA(His) <=> AMP + Diphosphate + L-Histidyl-tRNA(His) (R03655, EC 6.1.1.21). Catalysed by histidyl-tRNA synthetase: Smp_023360.1.
L-Isoleucine => L-Isoleucyl-tRNA(Ile). ATP + L-Isoleucine + tRNA(Ile) <=> AMP + Diphosphate + L-Isoleucyl-tRNA(Ile) (R03656, EC 6.1.1.5). Catalysed by isoleucyl-tRNA synthetase: Smp_041600, Smp_129650.
L-Leucine => L-Leucyl-tRNA. ATP + L-Leucine + tRNA(Leu) <=> AMP + Diphosphate + L-Leucyl-tRNA (R03657, EC 6.1.1.4). Catalysed by leucyl-tRNA synthetase: Smp_122780, Smp_194160.
L-Lysine => L-Lysyl-tRNA. ATP + L-Lysine + tRNA(Lys) <=> AMP + Diphosphate + L-Lysyl-tRNA (R03658, EC 6.1.1.6). Catalysed by lysyl-tRNA synthetase, class II: Smp_104470.1.
L-Methionine => L-Methionyl-tRNA. ATP + L-Methionine + tRNA(Met) <=> AMP + Diphosphate + L-Methionyl-tRNA (R03659, EC 6.1.1.10). Catalysed by methionyl-tRNA synthetase: Smp_005330, Smp_040770.
L-Methionyl-tRNA + 10-Formyltetrahydrofolate <=> Tetrahydrofolate + N-Formylmethionyl-tRNA (R03940, EC 2.1.2.9). Catalysed by methionyl-tRNA formyltransferase: Smp_167310.
L-Phenylalanine => L-Phenylalanyl-tRNA(Phe). ATP + L-Phenylalanine + tRNA(Phe) <=> AMP + Diphosphate + L-Phenylalanyl-tRNA(Phe) (R03660, EC 6.1.1.20). Catalysed by phenylalanyl-tRNA synthetase alpha chain: Smp_101230, Smp_101240, Smp_149430; phenylalanyl-tRNA synthetase beta chain: Smp_094060.
L-Proline => L-Prolyl-tRNA(Pro). ATP + L-Proline + tRNA(Pro) <=> AMP + Diphosphate + L-Prolyl-tRNA(Pro) (R03661, EC 6.1.1.15). Catalysed by prolyl-tRNA synthetase: Smp_025260; bifunctional glutamyl/prolyl-tRNA synthetase: Smp_138930.1.
L-Serine => L-Seryl-tRNA(Ser). ATP + L-Serine + tRNA(Ser) <=> AMP + Diphosphate + L-Seryl-tRNA(Ser) (R03662, EC 6.1.1.11). Catalysed by seryl-tRNA synthetase: Smp_053610, Smp_057230.
L-Threonine => L-Threonyl-tRNA(Thr). ATP + L-Threonine + tRNA(Thr) <=> AMP + Diphosphate + L-Threonyl-tRNA(Thr) (R03663, EC 6.1.1.3). Catalysed by threonyl-tRNA synthetase: Smp_123990.
L-Tryptophan => L-Tryptophanyl-tRNA(Trp). ATP + L-Tryptophan + tRNA(Trp) <=> AMP + Diphosphate + L-Tryptophanyl-tRNA(Trp) (R03664, EC 6.1.1.2). Catalysed by tryptophanyl-tRNA synthetase: Smp_082860, Smp_150680.
L-Valine => L-Valyl-tRNA(Val). ATP + L-Valine + tRNA(Val) <=> AMP + Diphosphate + L-Valyl-tRNA(Val) (R03665, EC 6.1.1.9). Catalysed by valyl-tRNA synthetase: Smp_096270, Smp_097590.
L-Aspartate => L-Aspartyl-tRNA(Asp). tRNA(Asp) + L-Aspartate + ATP <=> L-Aspartyl-tRNA(Asp) + Diphosphate + AMP (R05577, EC 6.1.1.12). Catalysed by aspartyl-tRNA synthetase: Smp_088800, Smp_179140, Smp_199340; aspartyl-tRNA synthetase: Smp_053510.1.
L-Glutamate => L-Glutamyl-tRNA(Glu). tRNA(Glu) + L-Glutamate + ATP <=> L-Glutamyl-tRNA(Glu) + Diphosphate + AMP (R05578, EC 6.1.1.17). Catalysed by glutamyl-tRNA synthetase: Smp_009520; bifunctional glutamyl/prolyl-tRNA synthetase: Smp_138930.1.
L-Serine => L-Seryl-tRNA(Sec). ATP + L-Serine + tRNA(Sec) <=> AMP + Diphosphate + L-Seryl-tRNA(Sec) (R08218, EC 6.1.1.11). Catalysed by seryl-tRNA synthetase: Smp_053610, Smp_057230.
L-Seryl-tRNA(Sec) => O-Phosphoseryl-tRNA(Sec). L-Seryl-tRNA(Sec) + ATP <=> O-Phosphoseryl-tRNA(Sec) + ADP (R08223, EC 2.7.1.164). Catalysed by O-phosphoseryl-tRNA(Sec) kinase: Smp_074770.
O-Phosphoseryl-tRNA(Sec) => L-Selenocysteinyl-tRNA(Sec). O-Phosphoseryl-tRNA(Sec) + Selenophosphoric acid + H2O <=> L-Selenocysteinyl-tRNA(Sec) + 2 Orthophosphate (R08224, EC 2.9.1.2). Catalysed by O-phospho-L-seryl-tRNASec:L-selenocysteinyl-tRNA synthase: Smp_164050.

Other genes on the map
Smp_mir-789a.1.1: tRNA Arg [K14219]
tRNA-Ala: tRNA-Ala [K14218]
tRNA-Asn: tRNA-Asn [K14220]
tRNA-Asp: tRNA-Asp [K14221]
tRNA-Glu: tRNA-Glu [K14224]
tRNA-Gly: tRNA-Gly [K14225]
tRNA-His: tRNA-His [K14226]
tRNA-Ile: tRNA-Ile [K14227]
tRNA-Leu-1: tRNA-Leu [K14228]
tRNA-Lys: tRNA-Lys [K14229]
tRNA-Met: tRNA-Met [K14230]
tRNA-Phe: tRNA-Phe [K14231]
tRNA-Pro: tRNA-Pro [K14232]
tRNA-Ser-1: tRNA-Ser [K14233]
tRNA-Thr: tRNA-Thr [K14234]
tRNA-Trp: tRNA-Trp [K14235]
tRNA-Tyr: tRNA-Tyr [K14236]
tRNA-Val: tRNA-Val [K14237]

Compounds on the reference map, across all species
L-Glutamate; Glycine; L-Alanine; L-Lysine; L-Aspartate; L-Arginine; L-Glutamine; L-Serine; L-Methionine; L-Tryptophan; L-Phenylalanine; L-Tyrosine; L-Cysteine; Tetrahydrofolate; L-Leucine; L-Histidine; L-Proline; L-Asparagine; L-Valine; L-Threonine; 10-Formyltetrahydrofolate; L-Isoleucine; L-Alanyl-tRNA; O-Phospho-L-serine; L-Lysyl-tRNA; L-Leucyl-tRNA; L-Arginyl-tRNA(Arg); Glutaminyl-tRNA; Glycyl-tRNA(Gly); L-Methionyl-tRNA; L-Seryl-tRNA(Ser); L-Valyl-tRNA(Val); L-Prolyl-tRNA(Pro); L-Tyrosyl-tRNA(Tyr); L-Aspartyl-tRNA(Asp); L-Glutamyl-tRNA(Glu); L-Histidyl-tRNA(His); L-Threonyl-tRNA(Thr); L-Cysteinyl-tRNA(Cys); L-Isoleucyl-tRNA(Ile); N-Formylmethionyl-tRNA; L-Asparaginyl-tRNA(Asn); L-Phenylalanyl-tRNA(Phe); L-Tryptophanyl-tRNA(Trp); L-Glutamyl-tRNA(Gln); L-Aspartyl-tRNA(Asn); L-Seryl-tRNA(Sec); L-Selenocysteinyl-tRNA(Sec); L-Pyrrolysine; O-Phosphoseryl-tRNA(Sec); O-Phosphoseryl-tRNA(Cys); L-Pyrrolysyl-tRNA(Pyl)

Related pathways
Alanine, aspartate and glutamate metabolism; Glycine, serine and threonine metabolism; Cysteine and methionine metabolism; Arginine and proline metabolism; Histidine metabolism; Tryptophan metabolism; Phenylalanine, tyrosine and tryptophan biosynthesis
